IMP biosynthesis via de novo pathway in Paracoccus lichenicola

Class: Purine metabolism. Proteins placed by automatic annotation (unreviewed entries).

Sub-pathway: IMP from 5-formamido-1-(5-phospho-D-ribosyl)imidazole-4-carboxamide
Step 1 of 1: IMP cyclohydrolase (EC 3.5.4.10); phosphoribosylaminoimidazolecarboxamide formyltransferase (EC 2.1.2.3). Genes: purH (GIY56_07430, A0A6L6HLR0)
  IMP + H2O = 5-formamido-1-(5-phospho-D-ribosyl)imidazole-4-carboxamide [RHEA:18445]
  (6R)-10-formyltetrahydrofolate + 5-amino-1-(5-phospho-beta-D-ribosyl)imidazole-4-carboxamide = 5-formamido-1-(5-phospho-D-ribosyl)imidazole-4-carboxamide + (6S)-5,6,7,8-tetrahydrofolate [RHEA:22192]

Sub-pathway: N(1)-(5-phospho-D-ribosyl)glycinamide from 5-phospho-alpha-D-ribose 1-diphosphate
Step 1 of 2: amidophosphoribosyltransferase (EC 2.4.2.14). Genes: purF (GIY56_01890, A0A6L6HIS2)
  5-phospho-beta-D-ribosylamine + L-glutamate + diphosphate = 5-phospho-alpha-D-ribose 1-diphosphate + L-glutamine + H2O [RHEA:14905]
Step 2 of 2: phosphoribosylamine--glycine ligase (EC 6.3.4.13). Genes: purD (GIY56_00250, A0A6L6HHU7)
  5-phospho-beta-D-ribosylamine + glycine + ATP = N(1)-(5-phospho-beta-D-ribosyl)glycinamide + ADP + phosphate + H(+) [RHEA:17453]

Sub-pathway: N(2)-formyl-N(1)-(5-phospho-D-ribosyl)glycinamide from N(1)-(5-phospho-D-ribosyl)glycinamide (10-formyl THF route)
Step 1 of 1: phosphoribosylglycinamide formyltransferase 1 (EC 2.1.2.2). Genes: purN (GIY56_05070, A0A6L6HNJ6)
  N(1)-(5-phospho-beta-D-ribosyl)glycinamide + (6R)-10-formyltetrahydrofolate = N(2)-formyl-N(1)-(5-phospho-beta-D-ribosyl)glycinamide + (6S)-5,6,7,8-tetrahydrofolate + H(+) [RHEA:15053]

Sub-pathway: 5-amino-1-(5-phospho-D-ribosyl)imidazole from N(2)-formyl-N(1)-(5-phospho-D-ribosyl)glycinamide
Step 1 of 2: phosphoribosylformylglycinamidine synthase (EC 6.3.5.3). Genes: purL (GIY56_02310, A0A6L6HIW4), purS (GIY56_03530, A0A6L6HMQ5)
  N(2)-formyl-N(1)-(5-phospho-beta-D-ribosyl)glycinamide + L-glutamine + ATP + H2O = 2-formamido-N(1)-(5-O-phospho-beta-D-ribosyl)acetamidine + L-glutamate + ADP + phosphate + H(+) [RHEA:17129]
Step 1 of 2: phosphoribosylformylglycinamidine synthase (EC 6.3.5.3); glutaminase (EC 3.5.1.2). Genes: purQ (GIY56_11600, A0A6L6HR73)
  N(2)-formyl-N(1)-(5-phospho-beta-D-ribosyl)glycinamide + L-glutamine + ATP + H2O = 2-formamido-N(1)-(5-O-phospho-beta-D-ribosyl)acetamidine + L-glutamate + ADP + phosphate + H(+) [RHEA:17129]
  L-glutamine + H2O = L-glutamate + NH4(+) [RHEA:15889]
Step 2 of 2: phosphoribosylformylglycinamidine cyclo-ligase (EC 6.3.3.1). Genes: purM (GIY56_05075, A0A6L6HKK9)
  2-formamido-N(1)-(5-O-phospho-beta-D-ribosyl)acetamidine + ATP = 5-amino-1-(5-phospho-beta-D-ribosyl)imidazole + ADP + phosphate + H(+) [RHEA:23032]

Sub-pathway: 5-amino-1-(5-phospho-D-ribosyl)imidazole-4-carboxylate from 5-amino-1-(5-phospho-D-ribosyl)imidazole (N5-CAIR route)
Step 1 of 2: 5-(carboxyamino)imidazole ribonucleotide synthase (EC 6.3.4.18). Genes: purK (GIY56_01900, A0A6L6HP13)
  5-amino-1-(5-phospho-beta-D-ribosyl)imidazole + hydrogencarbonate + ATP = 5-carboxyamino-1-(5-phospho-D-ribosyl)imidazole + ADP + phosphate + 2 H(+) [RHEA:19317]
Step 2 of 2: 5-(carboxyamino)imidazole ribonucleotide mutase (EC 5.4.99.18). Genes: purE (GIY56_01905, A0A6L6HKG8)
  5-carboxyamino-1-(5-phospho-D-ribosyl)imidazole + H(+) = 5-amino-1-(5-phospho-D-ribosyl)imidazole-4-carboxylate [RHEA:13193]

Sub-pathway: 5-amino-1-(5-phospho-D-ribosyl)imidazole-4-carboxamide from 5-amino-1-(5-phospho-D-ribosyl)imidazole-4-carboxylate
Step 1 of 2: phosphoribosylaminoimidazolesuccinocarboxamide synthase (EC 6.3.2.6). Genes: purC (GIY56_03535, A0A6L6HJR4)
  5-amino-1-(5-phospho-D-ribosyl)imidazole-4-carboxylate + L-aspartate + ATP = (2S)-2-[5-amino-1-(5-phospho-beta-D-ribosyl)imidazole-4-carboxamido]succinate + ADP + phosphate + 2 H(+) [RHEA:22628]
Step 2 of 2: adenylosuccinate lyase (EC 4.3.2.2). Genes: GIY56_00155 (A0A6L6HHT6)
  (2S)-2-[5-amino-1-(5-phospho-beta-D-ribosyl)imidazole-4-carboxamido]succinate = 5-amino-1-(5-phospho-beta-D-ribosyl)imidazole-4-carboxamide + fumarate [RHEA:23920]
  N(6)-(1,2-dicarboxyethyl)-AMP = fumarate + AMP [RHEA:16853]

Sub-pathway: formate from 10-formyl-5,6,7,8-tetrahydrofolate
Step 1 of 1: formyltetrahydrofolate deformylase (EC 3.5.1.10). Genes: purU (GIY56_11515, A0A6L6HRE5)
  (6R)-10-formyltetrahydrofolate + H2O = (6S)-5,6,7,8-tetrahydrofolate + formate + H(+) [RHEA:19833]
